PpGpp biosynthesis in Trueperella bernardiae

Class: Purine metabolism. Proteins placed by automatic annotation (unreviewed entries).

Sub-pathway: ppGpp from GTP
Step 1 of 2: GTP diphosphokinase (EC 2.7.6.5). Genes: relA (AQZ59_00259, A0A0W1KLM6)
  GTP + ATP = guanosine 3'-diphosphate 5'-triphosphate + AMP [RHEA:22088]
